Protein modification > lipidation > glycophosphatidylinositol (GPI) anchor addition > GPI pre-assembly > mannosyltransferase-I complex > alpha-1,4-mannosyltransferase component PIG-M
Setaria italica, MapMan bin assignment (PLAZA 5.0)

Identifier: 18.3.4.1.3.1
Parent bin: Protein modification > lipidation > glycophosphatidylinositol (GPI) anchor addition > GPI pre-assembly > mannosyltransferase-I complex

Genes assigned to this bin (1):
- Seita.2G130200
